DNA damage response > homologous recombination repair (HR) > ssDNA endonuclease (COM1/SAE2)
Setaria viridis, MapMan bin assignment (PLAZA 5.0)

Identifier: 14.3.7
Parent bin: DNA damage response > homologous recombination repair (HR)

Genes assigned to this bin (1):
- LOC117852260 (protein gamma response 1)
